One subsystem of KBase model GCF_001006045.1, a genome-scale metabolic model of Geoglobus ahangari: 3 reactions.
The model file names no subsystems; reactions are grouped by the subsystem or pathway that their identifiers have in BiGG, VMH, KEGG or MetaCyc, so a group may be only a fragment of its pathway.

1. UDP-N-acetylmuramate:L-alanine ligase (ADP-forming), EC 6.3.2.8
   ATP + L-Alanine + UDP-MurNAc => ADP + Phosphate + H+ + UDP-N-acetylmuramoyl-L-alanine  (cytosol)

2. UDP-N-acetylmuramoyl-L-alanine:D-glutamate ligase(ADP-forming), EC 6.3.2.9
   ATP + D-Glutamate + UDP-N-acetylmuramoyl-L-alanine => ADP + Phosphate + H+ + UDP-N-acetylmuramoyl-L-alanyl-D-glutamate  (cytosol)

3. glutamate racemase, EC 5.1.1.3
   L-Glutamate => D-Glutamate  (cytosol)

Subsystem: D-Glutamine and D-glutamate metabolism